Organism: Erigeron canadensis
Source: MapMan bin assignment (PLAZA 5.0)

Genes assigned to this bin (3):
- ECA236G2617
- ECA246G0508
- ECA247G0111

MapMan bin: Protein biosynthesis > ribosome biogenesis > small ribosomal subunit (SSU) > SSU proteome > component RPS26
Identifier: 17.1.3.1.27
Parent bin: Protein biosynthesis > ribosome biogenesis > small ribosomal subunit (SSU) > SSU proteome
